One subsystem of AGORA2 Staphylococcus xylosus DMB3 Bh1, a genome-scale metabolic model of Staphylococcus xylosus DMB3 Bh1, version 2.01: 9 reactions and 11 genes.

reaction | equation | compartment | EC | gene rule | PMID
Acetyl Coenzyme A C-Acetyltransferase | 2 Acetyl-CoA <-> Acetoacetyl-CoA + Coenzyme A | cytosol | 2.3.1.9 | (g.245259.CDS.25 or g.245259.CDS.2055 or g.245259.CDS.2254) or (g.245259.CDS.2254 or g.245259.CDS.25) | -
anthranilate synthase | chorismate + L-glutamine -> anthranilate + L-glutamate + proton + Pyruvate | cytosol | 4.1.3.27 | g.245259.CDS.1951 and g.245259.CDS.1091 | -
anthranilate phosphoribosyltransferase | anthranilate + 5-Phospho-alpha-D-ribose 1-diphosphate -> Diphosphate + N-(5-Phospho-D-ribosyl)anthranilate | cytosol | 2.4.2.18 | g.245259.CDS.1935 | -
phosphoribosylanthranilate isomerase | N-(5-Phospho-D-ribosyl)anthranilate <-> 1-(2-Carboxyphenylamino)-1-deoxy-D-ribulose 5-phosphate | cytosol | 5.3.1.24 | g.245259.CDS.1621 | -
indole-3-glycerol-phosphate synthase | 1-(2-Carboxyphenylamino)-1-deoxy-D-ribulose 5-phosphate + proton -> C-(3-Indolyl)-glycerol 3-phosphate + Carbon dioxide + Water | cytosol | 4.1.1.48 | g.245259.CDS.1755 | -
tryptophan synthase (indoleglycerol phosphate) | C-(3-Indolyl)-glycerol 3-phosphate + L-serine -> Glyceraldehyde 3-phosphate + Water + L-tryptophan | cytosol | 4.2.1.20 | (g.245259.CDS.1698 and g.245259.CDS.1432) or g.245259.CDS.1156 | -
tryptophan synthase (indoleglycerol phosphate) | C-(3-Indolyl)-glycerol 3-phosphate -> Glyceraldehyde 3-phosphate + Indole | cytosol | 4.1.2.8, 4.2.1.20 | (g.245259.CDS.1432 and g.245259.CDS.1698) or g.245259.CDS.1156 | -
tryptophan synthase (indole) | Indole + L-serine -> Water + L-tryptophan | cytosol | 4.2.1.122, 4.2.1.20 | (g.245259.CDS.1698 and g.245259.CDS.1432) or g.245259.CDS.1156 | -
anthranilate synthase 2 | chorismate + Ammonium -> anthranilate + Water + proton + Pyruvate | cytosol | 4.1.3.27 | g.245259.CDS.1951 and g.245259.CDS.1091 | -

Subsystem: Tryptophan metabolism